Nutrient uptake > nitrogen assimilation > ammonium assimilation > glutamine synthetase activities > plastidial glutamine synthetase (GLN2)
Triticum aestivum, MapMan bin assignment (PLAZA 5.0)

Identifier: 25.1.4.1.2
Parent bin: Nutrient uptake > nitrogen assimilation > ammonium assimilation > glutamine synthetase activities

Genes assigned to this bin (3):
- LOC123047011 (glutamine synthetase leaf isozyme, chloroplastic)
- LOC123054841 (glutamine synthetase leaf isozyme, chloroplastic)
- LOC780676 (glutamine synthetase leaf isozyme, chloroplastic)
